Malonyl-CoA biosynthesis in Oncorhynchus mykiss

Class: Lipid metabolism. Proteins placed by automatic annotation (unreviewed entries).

Other members. Genes: ENSOMYG00000003962.2 (A0A8C7NHH4), ENSOMYG00000015903.2 (A0A8C7QEL5), ENSOMYG00000034635.2 (A0A8C7TE88), acaca (A0A8C7U5S7)
